Pathway: Caprolactam degradation - Luteimonas chenhongjianii
KEGG pathway lum00930
Organism: Luteimonas chenhongjianii (Prokaryotes > Bacteria > other Gammaproteobacteria > Luteimonas)
Derived from the reference map by orthology, which does not show that the pathway is active here.
Only part of this genome's gene assignments is listed here.
Class: Metabolism > Xenobiotics biodegradation and metabolism

## Reactions
- epsilon-Caprolactone => 6-Hydroxyhexanoic acid. epsilon-Caprolactone + H2O <=> 6-Hydroxyhexanoic acid (R03751, EC 3.1.1.17). Catalysed by gluconolactonase: CNR27_13055.
